# Nitrogen metabolism - Rathayibacter iranicus
KEGG pathway ria00910
Organism: Rathayibacter iranicus (Prokaryotes > Bacteria > Actinomycetota > Rathayibacter)
Projected from a reference pathway through KEGG orthologs, so not all of it need apply to this organism.
Class: Metabolism > Energy metabolism

Reactions
  Ammonia => L-Glutamine. ATP + L-Glutamate + Ammonia <=> ADP + Orthophosphate + L-Glutamine (R00253, EC 6.3.1.2). Catalysed by glutamine synthetase: glnA (C7V51_04655), C7V51_04670.
  L-Glutamate <=> Ammonia. L-Glutamate + NADP+ + H2O <=> 2-Oxoglutarate + Ammonia + NADPH + H+ (R00248, EC 1.4.1.13). Catalysed by glutamate synthase (NADPH) large chain: C7V51_03860; glutamate synthase (NADPH) small chain: gltD (C7V51_03865).
  L-Glutamine => L-Glutamate. 2 L-Glutamate + NADP+ <=> L-Glutamine + 2-Oxoglutarate + NADPH + H+ (R00114, EC 1.4.1.13). Catalysed by glutamate synthase (NADPH) large chain: C7V51_03860; glutamate synthase (NADPH) small chain: gltD.
  CO2 => HCO3-. HCO3- + H+ <=> CO2 + H2O (R10092, EC 4.2.1.1). Catalysed by carbonic anhydrase: C7V51_07335.
